Pathway: RNA degradation - Tautonia plasticadhaerens
KEGG pathway tpla03018
Organism: Tautonia plasticadhaerens (Prokaryotes > Bacteria > Planctomycetota > Tautonia)
Projected from a reference pathway through KEGG orthologs, so not all of it need apply to this organism.
Class: Genetic Information Processing > Folding, sorting and degradation

Genes:
pfkA_1 (ElP_26430): 6-phosphofructokinase 1 [K00850; EC 2.7.1.11]
ppk (ElP_46090): polyphosphate kinase [K00937; EC 2.7.4.1]
pnp (ElP_17680): polyribonucleotide nucleotidyltransferase [K00962; EC 2.7.7.8]
eno (ElP_67700): enolase 1/2/3 [K01689; EC 4.2.1.11]
ElP_09400: transcription termination factor Rho [K03628]
recQ_2 (ElP_10770): ATP-dependent DNA helicase RecQ [K03654; EC 5.6.2.4]
recQ_3 (ElP_52070): ATP-dependent DNA helicase RecQ [K03654; EC 5.6.2.4]
recQ_5 (ElP_63980): ATP-dependent DNA helicase RecQ [K03654; EC 5.6.2.4]
dnaK_1 (ElP_03500): molecular chaperone DnaK [K04043]
groL_1 (ElP_05070): chaperonin GroEL [K04077; EC 5.6.1.7]
groL_2 (ElP_15090): chaperonin GroEL [K04077; EC 5.6.1.7]
groL5 (ElP_15110): chaperonin GroEL [K04077; EC 5.6.1.7]
deaD (ElP_50490): ATP-dependent RNA helicase DeaD [K05592; EC 5.6.2.7]
cshA (ElP_60040): ATP-dependent RNA helicase DeaD [K05592; EC 5.6.2.7]
rnr (ElP_13910): ribonuclease R [K12573; EC 3.1.13.1]
